D-Glutamine and D-glutamate metabolism in unclassified Muribaculaceae (metagenomic species pangenome msp_1692)
Subsystem of Gut microbiome atlas model msp_1692, a genome-scale metabolic model of unclassified Muribaculaceae (metagenomic species pangenome msp_1692). It holds 4 reactions.
The model file names no subsystems; reactions are grouped by the subsystem or pathway that their identifiers have in BiGG, VMH, KEGG or MetaCyc, so a group may be only a fragment of its pathway.

1. L-Glutamate racemase (rxn00193), EC 5.1.1.3
   L-Glutamate <-> D-Glutamate  (cytosol)

2. UDP-N-acetylmuramoyl-L-alanine:D-glutamate ligase(ADP-forming) (rxn02008), EC 6.3.2.9
   ATP + D-Glutamate + UDP-N-acetylmuramoyl-L-alanine -> ADP + Phosphate + H+ + UDP-N-acetylmuramoyl-L-alanyl-D-glutamate  (cytosol)

3. D-Glutamine amidohydrolase (rxn01153), EC 3.5.1.2, 3.5.1.35, 3.5.1.38
   H2O + D-Glutamine -> NH3 + D-Glutamate  (cytosol)

4. UDP-N-acetylmuramate:L-alanine ligase (ADP-forming) (rxn02286), EC 6.3.2.8
   ATP + L-Alanine + UDP-MurNAc -> ADP + Phosphate + H+ + UDP-N-acetylmuramoyl-L-alanine  (cytosol)